MapMan bin: Cell cycle organisation > cytokinesis > cell-plate formation > phragmoplastin-interacting factor (PHIP1)
Species: Olea europaea
Database: MapMan bin assignment (PLAZA 5.0)
Identifier: 13.4.2.7
Parent bin: Cell cycle organisation > cytokinesis > cell-plate formation

Genes assigned to this bin (1):
- Oeu056126.3
